4 hydroxyphenylacetate catabolism in Aliiroseovarius crassostreae CV919 312
Subsystem of EMBL GEMs Aliiroseovarius crassostreae CV919 312, a genome-scale metabolic model of Aliiroseovarius crassostreae CV919 312. It holds 4 reactions and 4 genes.
The model file names no subsystems; reactions are grouped by the subsystem or pathway that their identifiers have in BiGG, VMH, KEGG or MetaCyc, so a group may be only a fragment of its pathway.

reaction | equation | compartment | EC | gene rule | PMID
4 hydroxyphenylacetate 3 monooxygenase FADH2 | FADH2 + O2 + 4-Hydroxyphenylacetate → FAD + H2O + 3-4-Dihydroxyphenylacetate | cytosol | 1.14.14.9 | WP_055187491.1 | -
3 4 dihydroxyphenylacetate 2 3 dioxygenase | O2 + 3-4-Dihydroxyphenylacetate → H+ + 2-Hydroxy-5-carboxymethylmuconate-Semialdehyde | cytosol | 1.13.11.15 | - | -
4 carboxy 2 hydroxymuconate 6 semialdehyde dehydrogenase | H2O + NAD+ + 2-Hydroxy-5-carboxymethylmuconate-Semialdehyde → 2 H+ + NADH + 5-Carboxymethyl-2-hydroxymuconate | cytosol | 1.2.1.60 | WP_055190156.1 | -
5 carboxy 2 oxohept 3 enedioate decarboxylation | H+ + 5-Carboxy-2-oxohept-3-enedioate → CO2 + 2-Hydroxyhepta-2-4-dienedioate | cytosol | - | WP_055188796.1 or WP_055192806.1 | -

Genes: WP_055187491.1, WP_055190156.1, WP_055188796.1, WP_055192806.1